Pyridoxal 5'-phosphate salvage in Penicillium italicum

Class: Cofactor metabolism. Proteins placed by automatic annotation (unreviewed entries).

Other members. Genes: PITC_034420 (A0A0A2LG46)
